Organism: Daucus carota
Source: MapMan bin assignment (PLAZA 5.0)

Genes assigned to this bin (2):
- DCAR_015695
- DCAR_025735

MapMan bin: Photosynthesis > photophosphorylation > photosystem II > photosynthetic acclimation > non-photochemical quenching (NPQ) > qE/qZ-type quenching > xanthophyll cycle > zeaxanthin epoxidase (ZEP)
Identifier: 1.1.1.5.3.1.2.2
Parent bin: Photosynthesis > photophosphorylation > photosystem II > photosynthetic acclimation > non-photochemical quenching (NPQ) > qE/qZ-type quenching > xanthophyll cycle
